Transport, extracellular in Clostridium merdae Marseille P2953
Subsystem of EMBL GEMs Clostridium merdae Marseille P2953, a genome-scale metabolic model of Clostridium merdae Marseille P2953. It holds 33 reactions and 18 genes.
The model file names no subsystems; reactions are grouped by the subsystem or pathway that their identifiers have in BiGG, VMH, KEGG or MetaCyc, so a group may be only a fragment of its pathway.

1. Acetaldehyde reversible transport
   Acetaldehyde [extracellular space] ⇌ Acetaldehyde [cytosol]
   Genes: none (spontaneous)

2. L alanine reversible transport via proton symport
   L-Alanine [extracellular space] + H+ [extracellular space] ⇌ L-Alanine [cytosol] + H+ [cytosol]
   Genes: WP_085831856.1 or WP_085832219.1 or WP_085833046.1

3. Alanine-Sodium symporter
   L-Alanine [extracellular space] + Sodium [extracellular space] → L-Alanine [cytosol] + Sodium [cytosol]
   Genes: WP_085832219.1

4. D arabinose reversible transport
   D Arabinose [extracellular space] ⇌ D Arabinose [cytosol]

5. Benzoate transport (diffusion)
   Benzoate [extracellular space] ⇌ Benzoate [cytosol]
   Genes: none (spontaneous)

6. Lysine/Cadaverine antiporter
   1,5-Diaminopentane [cytosol] + H+ [extracellular space] + L-Lysine [extracellular space] → H+ [cytosol] + L-Lysine [cytosol] + 1,5-Diaminopentane [extracellular space]

7. Citrate reversible transport via symport
   Citrate [extracellular space] + H+ [extracellular space] → Citrate [cytosol] + H+ [cytosol]
   Genes: WP_085832058.1

8. CO2 transporter via diffusion
   CO2 [extracellular space] ⇌ CO2 [cytosol]
   Genes: none (spontaneous)

9. D lactate transport via proton symport
   H+ [extracellular space] + D-Lactate [extracellular space] ⇌ H+ [cytosol] + D-Lactate [cytosol]
   Genes: WP_085832183.1

10. Deoxyribose transport via ABC system
   ATP [cytosol] + H2O [cytosol] + Deoxyribose [extracellular space] → ADP [cytosol] + H+ [cytosol] + Phosphate [cytosol] + Deoxyribose [cytosol]
   Genes: WP_085832093.1 and WP_085832094.1 and WP_085832431.1 and WP_085833932.1

11. Glycine reversible transport via proton symport
   Glycine [extracellular space] + H+ [extracellular space] ⇌ Glycine [cytosol] + H+ [cytosol]
   Genes: WP_085831856.1 or WP_085832219.1

12. Guanine reversible transport via proton symport
   Guanine [extracellular space] + H+ [extracellular space] → Guanine [cytosol] + H+ [cytosol]
   Genes: WP_085832140.1

13. H2O transport via diffusion
   H2O [extracellular space] ⇌ H2O [cytosol]
   Genes: none (spontaneous)

14. H2St
   Hydrogen sulfide [extracellular space] ⇌ Hydrogen sulfide [cytosol]
   Genes: none (spontaneous)

15. Hypoxanthine reversible transport via proton symport
   H+ [extracellular space] + Hypoxanthine [extracellular space] → H+ [cytosol] + Hypoxanthine [cytosol]
   Genes: WP_085832140.1

16. Melibiose transport in via symport
   H+ [extracellular space] + Melibiose [extracellular space] → H+ [cytosol] + Melibiose [cytosol]

17. Nicotinic acid transport
   Nicotinate [extracellular space] → Nicotinate [cytosol]

18. Sodium proton antiporter  HNA is 11
   Sodium [cytosol] + H+ [extracellular space] → H+ [cytosol] + Sodium [extracellular space]
   Genes: WP_085833465.1 or WP_085834263.1

19. Sodium proton antiporter (H:NA is 1.5)
   2 Sodium [cytosol] + 3 H+ [extracellular space] → 3 H+ [cytosol] + 2 Sodium [extracellular space]
   Genes: WP_085833070.1

20. Ammonia reversible transport
   Ammonium [extracellular space] ⇌ Ammonium [cytosol]
   Genes: WP_085833782.1 (can also be spontaneous)

21. NO transport (diffusion)
   Nitric oxide [extracellular space] ⇌ Nitric oxide [cytosol]

22. O2 transport  diffusion
   O2 [extracellular space] ⇌ O2 [cytosol]
   Genes: none (spontaneous)

23. Phosphate reversible transport via symport
   H+ [extracellular space] + Phosphate [extracellular space] ⇌ H+ [cytosol] + Phosphate [cytosol]
   Genes: WP_085832181.1

24. Pantothenate reversible transport via proton symport
   H+ [extracellular space] + (R)-Pantothenate [extracellular space] ⇌ H+ [cytosol] + (R)-Pantothenate [cytosol]

25. L proline reversible transport via proton symport
   H+ [extracellular space] + L-Proline [extracellular space] ⇌ H+ [cytosol] + L-Proline [cytosol]
   Genes: WP_085832463.1

26. Na+/Proline-L symporter
   Sodium [extracellular space] + L-Proline [extracellular space] → Sodium [cytosol] + L-Proline [cytosol]
   Genes: WP_085832463.1

27. Putrescine/ornithine antiporter
   Ornithine [cytosol] + Putrescine [extracellular space] ⇌ Putrescine [cytosol] + Ornithine [extracellular space]
   Genes: WP_085834332.1

28. Pyridoxine transport via diffusion
   Pyridoxine [extracellular space] ⇌ Pyridoxine [cytosol]

29. SO4t4 2
   2 Sodium [extracellular space] + Sulfate [extracellular space] → 2 Sodium [cytosol] + Sulfate [cytosol]
   Genes: WP_085832411.1

30. Spermidine transport out via proton antiport
   Spermidine [cytosol] + H+ [extracellular space] → H+ [cytosol] + Spermidine [extracellular space]

31. Thiamine transport in via proton symport
   H+ [extracellular space] + Thiamin [extracellular space] → H+ [cytosol] + Thiamin [cytosol]

32. Urea transport via facilitate diffusion
   Urea [extracellular space] ⇌ Urea [cytosol]

33. Xanthosine transport in via proton symport
   H+ [extracellular space] + Xanthosine [extracellular space] ⇌ H+ [cytosol] + Xanthosine [cytosol]

Genes: WP_085831856.1, WP_085832219.1, WP_085833046.1, WP_085832058.1, WP_085832183.1, WP_085832093.1, WP_085832094.1, WP_085832431.1, WP_085833932.1, WP_085832140.1, WP_085833465.1, WP_085834263.1, WP_085833070.1, WP_085833782.1, WP_085832181.1, WP_085832463.1, WP_085834332.1, WP_085832411.1